Organism: Manganibacter manganicus. Proteins placed by automatic annotation (unreviewed entries).

Sub-pathway: UDP-alpha-D-glucuronate from UDP-alpha-D-glucose
Step 1 of 1: UDP-glucose 6-dehydrogenase (EC 1.1.1.22). Genes: BFN67_19305 (A0A1V8RPT8)
  UDP-alpha-D-glucose + 2 NAD(+) + H2O = UDP-alpha-D-glucuronate + 2 NADH + 3 H(+) [RHEA:23596]

Pathway: UDP-alpha-D-glucuronate biosynthesis (nucleotide-sugar biosynthesis) in Manganibacter manganicus.
